Organism: Davidia involucrata
Source: MapMan bin assignment (PLAZA 5.0)

Genes assigned to this bin (1):
- Dinv37629

MapMan bin: Protein translocation > chloroplast > inner envelope TIC translocation system > redox regulon complex > component Tic32
Identifier: 23.1.3.5.1
Parent bin: Protein translocation > chloroplast > inner envelope TIC translocation system > redox regulon complex
